# RNA processing > messenger ribonucleoparticle (mRNP) export > TREX-2 mRNP trafficking complex > component DSS1/Sem1

Organism: Malus domestica
Source: MapMan bin assignment (PLAZA 5.0)

Genes assigned to this bin (3):
- MD06G1177000
- MD14G1183200
- MD09G1035600

Identifier: 16.10.2.4
Parent bin: RNA processing > messenger ribonucleoparticle (mRNP) export > TREX-2 mRNP trafficking complex
